Target: Stx4
Organism: Mus musculus (translated from human by orthology)
Identifier: P70452
Protein name: Syntaxin-4

Regulation collected from pathway and interaction resources:
1. Stxbp4 (Syntaxin-binding protein 4) activates (majority of sources) or inhibits Stx4 [HPRD, SIGNOR, Wang; PMID 10394363, 12855681, 15753124]
2. Txlna (Alpha-taxilin) acts on Stx4 [Cellinker, HPRD, ICELLNET; PMID 12558796]
3. Binding partners, no direction known: Bet1 [HuRI, IntAct; PMID 25416956, 32296183]; Cybrd1 [HINT, IntAct; PMID 25910212, 21516116, 25416956]; Gosr2 [HuRI, IntAct; PMID 25416956, 32296183]; Napa [HINT, HPRD, InnateDB, IntAct, SPIKE; PMID 30833792, 33961781, 35271311, 16189514]; Napb [HuRI, IntAct; PMID 25416956, 32296183]; Rab11a [HPRD, SPIKE; PMID 12435603, 16189514]; Rab4a [HPRD, SPIKE; PMID 11063739, 16189514]; Rab5a [HPRD, SPIKE; PMID 11884531, 16189514]; Sec22a [HuRI, IntAct; PMID 25416956, 32296183]; Sec22b [HINT, HuRI, IntAct; PMID 22153078, 32296183]; Snap23 [HINT, HPRD, Lit-BM-17, SPIKE; PMID 10713150, 10961877, 12651853, 12828989, 8663154, 9168999, 9852078, 9815132, 10820264, 12556468, 16189514]; Snap25 [HINT, HPRD, SPIKE; PMID 10194441, 8663154, 9852078, 8760387, 9168999, 16189514]; Stx12 [HINT, HuRI, IntAct; PMID 33961781, 25416956, 31515488, 32296183]; Stx2 [HuRI, IntAct; PMID 32296183]; Stx5 [HuRI, IntAct; PMID 25416956, 32296183]; Stx6 [HINT, HuRI, IntAct; PMID 33961781, 21516116, 25416956, 32296183]; Stx7 [HINT, HuRI, IntAct; PMID 33961781, 21516116, 25416956, 32296183]; Stx8 [HINT, HuRI, IntAct; PMID 33961781, 25416956, 32296183]; Stxbp3 [HINT, HPRD, Lit-BM-17; PMID 12832401, 33961781, 10194441, 12773094]; Stxbp5 [HPRD, InnateDB, Lit-BM-17; PMID 12832401, 25244094]; Stxbp6 [HPRD, SPIKE; PMID 12145319, 16189514]; Syt4 [HPRD, SPIKE; PMID 10397765, 16189514]; Vamp1 [HINT, HuRI; PMID 8760387]; Vamp2 [BioGRID, HINT, HPRD, HuRI, IntAct, KEGG, Lit-BM-17; PMID 12517971, 12417022, 30217970, 8760387, 8770861, 25416956, 32296183, 10194441, 10820264]; Vamp3 [HINT, HPRD, HuRI, IntAct, Lit-BM-17, SPIKE; PMID 12130530, 12828989, 35271311, 10820264, 16189514, 25416956, 32296183]; Vamp4 [HINT, HPRD, HuRI, IntAct, SPIKE; PMID 33961781, 16189514, 25416956, 32296183]; Vamp5 [HINT, HuRI, IntAct; PMID 30833792, 33961781, 25416956, 32296183]; Vti1b [HuRI, IntAct; PMID 25416956, 32296183]